A KEGG organism pathway
Organism: Alloalcanivorax venustensis (Prokaryotes > Bacteria > other Gammaproteobacteria > Alloalcanivorax)
Derived from the reference map by orthology, which does not show that the pathway is active here.
Only part of this genome's gene assignments is listed here.

Reactions
- Enzyme N6-(dihydrolipoyl)lysine => Enzyme N6-(lipoyl)lysine. Enzyme N6-(dihydrolipoyl)lysine + NAD+ <=> Enzyme N6-(lipoyl)lysine + NADH + H+ (R07618, EC 1.8.1.4). Catalysed by dihydrolipoyl dehydrogenase: lpdA (ACMG4O_10265).

The pathway described above: Lysine degradation - Alloalcanivorax venustensis
KEGG pathway avj00310
Class: Metabolism > Amino acid metabolism
